Alanine and Aspartate Metabolism in Fervidicola ferrireducens Y170
Subsystem of EMBL GEMs Fervidicola ferrireducens Y170, a genome-scale metabolic model of Fervidicola ferrireducens Y170. It holds 5 reactions and 8 genes.
The model file names no subsystems; reactions are grouped by the subsystem or pathway that their identifiers have in BiGG, VMH, KEGG or MetaCyc, so a group may be only a fragment of its pathway.

- L-Alanine <-> D-Alanine in the cytosol. Alanine racemase (EC 5.1.1.1), encoded by WP_066351378.1 or WP_066353896.1.
- 2-Oxoglutarate + L-Alanine <-> L-Glutamate + Pyruvate in the cytosol. L-alanine transaminase (EC 2.6.1.2), encoded by WP_083514973.1 or WP_083515152.1.
- 2-Oxoglutarate + L-Aspartate <-> L-Glutamate + Oxaloacetate in the cytosol. Aspartate transaminase (EC 2.6.1.1), encoded by WP_066353433.1 or WP_066354584.1 or WP_083515152.1.
- L-Alanine + Oxaloacetate <-> L-Aspartate + Pyruvate in the cytosol. E L-alanine-alpha-keto acid aminotransferase (EC 2.6.1.12), encoded by WP_066352001.1.
- L-Asparagine + H2O -> L-Aspartate + Ammonium in the cytosol. L-asparaginase (EC 3.5.1.38), encoded by WP_066354515.1.